# Viral life cycle - HIV-1 - Bos mutus (wild yak)
KEGG pathway bom03250
Organism: Bos mutus (wild yak) (Eukaryotes > Animals > Mammals > Artiodactyla)
Genes are placed on KEGG's reference pathway by orthology. The organism may not use every step.
Class: Genetic Information Processing > Information processing in viruses

[Interactions and regulation (reference wiring, genes placed by orthology)]
- HGS binds TSG101.
- PPIA group (PPIA, 102269234 [PPIA], 102281186 [PPIA], 106701566 [PPIA]) binds TNPO3.
- TNPO3 binds CPSF7/CPSF6.
- CPSF7/CPSF6 binds TNPO3.
- TNPO3 binds PPIA group.
- RAN group (RAN, 102271928 [RAN], 102280145 [RAN], 138984184 [RAN]) binds XPO1.
- AFF4 binds CDK9, CCNT1/CCNT2, ELL2 group (ELL2, ELL, ELL3, 102264483 [ELL]) and MLLT1/MLLT3.
- CDK9 phosphorylates NELFA group (NELFA, NELFB, NELFCD, NELFE, 102286519 [TH1L]) and SUPT4H1/SUPT5H.

[Genes]
- FURIN (102282121): furin, paired basic amino acid cleaving enzyme [K01349; EC 3.4.21.75]
- CDK9 (102286246): cyclin dependent kinase 9 [K02211; EC 2.7.11.22, 2.7.11.23]
- PPIA (102266356): peptidylprolyl isomerase A [K03767; EC 5.2.1.8]
- 102269234: peptidyl-prolyl cis-trans isomerase A [K03767; EC 5.2.1.8]
- 102281186: peptidyl-prolyl cis-trans isomerase A [K03767; EC 5.2.1.8]
- 106701566: peptidyl-prolyl cis-trans isomerase A-like [K03767; EC 5.2.1.8]
- CCR5 (102264498): C-C chemokine receptor type 5 [K04180]
- CXCR4 (102280853): C-X-C chemokine receptor type 4 [K04189]
- CREBBP (102264880): CREB-binding protein [K04498; EC 2.3.1.48]
- EP300 (102273007): LOW QUALITY PROTEIN: histone acetyltransferase p300 [K04498; EC 2.3.1.48]
- KAT2B (102273269): lysine acetyltransferase 2B [K06062; EC 2.3.1.48]
- KAT2A (102284799): lysine acetyltransferase 2A [K06062; EC 2.3.1.48]
- CD4 (102281198): CD4 molecule [K06454]
- 102264642: bone marrow stromal antigen 2 [K06731]
- 102279054: bone marrow stromal antigen 2 [K06731]
- 102284049: bone marrow stromal antigen 2 [K06731]
- 102271928: GTP-binding nuclear protein Ran-like [K07936]
- 102280145: GTP-binding nuclear protein Ran [K07936]
- RAN (102282248): RAN, member RAS oncogene family [K07936]
- 138984184: LOW QUALITY PROTEIN: GTP-binding nuclear protein Ran-like [K07936]
- PIN1 (102279341): peptidyl-prolyl cis-trans isomerase NIMA-interacting 1 [K09578; EC 5.2.1.8]
- MAP1B (102283641): microtubule associated protein 1B [K10429]
- MAP1S (102285731): microtubule associated protein 1S [K10429]
- MAP1A (102286850): microtubule associated protein 1A [K10429]
- 102273840: tripartite motif-containing protein 5 [K10648; EC 2.3.2.27]
- 102280864: tripartite motif-containing protein 5-like [K10648; EC 2.3.2.27]
- 102281146: tripartite motif-containing protein 5-like [K10648; EC 2.3.2.27]
- 102281509: tripartite motif-containing protein 5-like [K10648; EC 2.3.2.27]
- 102283392: tripartite motif-containing protein 5-like [K10648; EC 2.3.2.27]
- SMARCB1 (102277219): SWI/SNF related, matrix associated, actin dependent regulator of chromatin, subfamily b, member 1 [K11648]
- 102285692: LOW QUALITY PROTEIN: E3 SUMO-protein ligase RanBP2 [K12172; EC 2.3.2.-]
- HGS (102284452): hepatocyte growth factor-regulated tyrosine kinase substrate [K12182]
- TSG101 (102279095): tumor susceptibility 101 [K12183]
- CHMP4A (102270324): charged multivesicular body protein 4A [K12194]
- CHMP4B (102271433): charged multivesicular body protein 4B [K12194]
- CHMP6 (102285875): charged multivesicular body protein 6 [K12195]
- VPS4B (102268861): vacuolar protein sorting 4 homolog B [K12196]
- VPS4A (102280491): vacuolar protein sorting 4 homolog A [K12196]
- PDCD6IP (102287720): programmed cell death 6 interacting protein [K12200]
- XPO1 (102271871): exportin-1 isoform X1 [K14290]
- NUP153 (102270023): nuclear pore complex protein Nup153 [K14296]
- CPSF7 (102275860): cleavage and polyadenylation specificity factor subunit 7 isoform X1 [K14398]
- CPSF6 (102280529): cleavage and polyadenylation specificity factor subunit 6 isoform X1 [K14398]
- MX2 (102273118): interferon-induced GTP-binding protein Mx [K14754]
- 102273400: interferon-induced GTP-binding protein Mx [K14754]
- SUPT4H1 (102286775): SPT4 homolog, DSIF elongation factor subunit [K15171]
- SUPT5H (102288162): SPT5 homolog, DSIF elongation factor subunit [K15172]
- NELFA (102288188): negative elongation factor complex member A [K15179]
- NELFB (102273968): negative elongation factor complex member B [K15180]
- NELFCD (102265870): negative elongation factor complex member C/D [K15181]
- 102286519: negative elongation factor C/D [K15181]
- NELFE (102268055): negative elongation factor complex member E [K15182]
- 102264483: RNA polymerase II elongation factor ELL2 [K15183]
- ELL2 (102266757): elongation factor for RNA polymerase II 2 [K15183]
- ELL (102271438): elongation factor for RNA polymerase II [K15183]
- ELL3 (102282255): elongation factor for RNA polymerase II 3 [K15183]
- AFF4 (102270448): AF4/FMR2 family member 4 [K15185]
- MLLT1 (102275058): MLLT1, super elongation complex subunit [K15187]
- MLLT3 (102279656): MLLT3, super elongation complex subunit [K15187]
- CCNT1 (102264761): cyclin T1 [K15188]
- CCNT2 (102276481): cyclin T2 [K15188]
- TNPO3 (102265932): transportin-3 [K15436]
- BICD1 (102270960): BICD cargo adaptor 1 [K18739]
- BICD2 (102279475): BICD cargo adaptor 2 [K18739]
- SAMHD1 (102286954): deoxynucleoside triphosphate triphosphohydrolase SAMHD1 [K22544; EC 3.1.5.-]
- PSIP1 (102287669): PC4 and SFRS1-interacting protein [K25057]
- SERINC5 (102269463): serine incorporator 5 [K25655]
- SERINC3 (102273170): serine incorporator 3 [K25661]
- FEZ1 (102278051): fasciculation and elongation protein zeta 1 [K25663]
- MDFIC (102267875): MyoD family inhibitor domain-containing protein [K27688]
